# Ccnh
Organism: Mus musculus (translated from human by orthology)
Evidence: text mining, prediction, high-throughput screens or automatic expansion of pathway diagrams; not curated as such by hand
Identifier: Q61458
Protein name: Cyclin-H

Text-mined or predicted regulation:
1. Phosphorylation at Ser5 by Cdk7 [REACH]
2. Phosphorylation at Thr315 by Egf [BEL-Large-Corpus; PMID 17081983]